FAD biosynthesis in Pedobacter aquae

Class: Cofactor biosynthesis. Proteins placed by automatic annotation (unreviewed entries).

Sub-pathway: FAD from FMN
Step 1 of 1: FAD synthase (EC 2.7.7.2); riboflavin kinase (EC 2.7.1.26). Genes: FYC62_08910 (A0A5C0VJ91)
  FMN + ATP + H(+) = FAD + diphosphate [RHEA:17237]
  riboflavin + ATP = FMN + ADP + H(+) [RHEA:14357]
